Organism: Leersia perrieri
Source: PlantRegMap
Method: promoter motif matches that lie in conserved elements or pass the FunTFBS conservation filter

Targets with a functional binding site (FunTFBS) (21):
EPlLPEG00000001038, EPlLPEG00000001573, EPlLPEG00000001730, LPERR01G02810, LPERR01G04230, LPERR01G14390, LPERR02G05820, LPERR02G15850, LPERR02G21260, LPERR02G25440, LPERR03G08940, LPERR03G29200, LPERR03G35310, LPERR05G02350, LPERR05G05240, LPERR05G07410, LPERR08G19920, LPERR11G15440, LPERR11G17460, LPERR12G13300, LPERR12G16900

Targets with a motif in a conserved element (61):
EPlLPEG00000000704, EPlLPEG00000001095, EPlLPEG00000001725, LPERR01G08410, LPERR01G14180, LPERR01G14200, LPERR01G15390, LPERR01G19470, LPERR01G19990, LPERR01G21230, LPERR01G33100, LPERR01G34280, LPERR01G36070, LPERR01G37230, LPERR02G02320, LPERR02G04580, LPERR02G06640, LPERR02G12900, LPERR02G16140, LPERR02G24250, LPERR02G25450, LPERR03G03210, LPERR03G05380, LPERR03G12030, LPERR03G12050,
LPERR03G13950, LPERR03G14600, LPERR03G16300, LPERR03G22900, LPERR03G24530, LPERR03G24650, LPERR03G28260, LPERR03G30540, LPERR04G06800, LPERR04G12480, LPERR04G15970, LPERR04G16450, LPERR04G17810, LPERR04G19340, LPERR04G23480, LPERR05G15500, LPERR06G11460, LPERR06G13310, LPERR06G20070, LPERR06G22940, LPERR07G02360, LPERR07G05400, LPERR08G12450, LPERR08G17210, LPERR09G07930,
LPERR09G10020, LPERR10G09250, LPERR10G10120, LPERR10G12930, LPERR10G13430, LPERR11G14500, LPERR12G04360, LPERR12G05120, LPERR12G11160, LPERR12G11300, LPERR12G16810

Regulon: LPERR01G08450 targets
